MapMan bin: Cellular respiration > oxidative phosphorylation > cytochrome c oxidase complex > core components > component COX5c
Species: Aquilegia oxysepala
Database: MapMan bin assignment (PLAZA 5.0)
Identifier: 2.4.5.1.5
Parent bin: Cellular respiration > oxidative phosphorylation > cytochrome c oxidase complex > core components

Genes assigned to this bin (2):
- Aqoxy2G02761
- Aqoxy5G03220
